Organism: Rattus norvegicus (translated from human by orthology)

Regulation collected from pathway and interaction resources:
- Smg9 (Nonsense-mediated mRNA decay factor SMG9) inhibits [this gene product] [HINT, InnateDB, Wang; PMID 19417104, 20371770, 20817927, 26496610, 31729466, 31792449, 32469312, 34698635]
- A6J4J4 acts on [this gene product] [SPIKE; PMID 17525332]
- Prkci (Protein kinase C iota type) acts on [this gene product] [HPRD, Lit-BM-17, PhosphoPoint; PMID 8524286]
- A0A0G2JSI8 regulates transcription of [this gene product] [HTRIdb; PMID 20610535]
- E2f4 regulates transcription of [this gene product] [HTRIdb; PMID 17531812]
- Foxp3 regulates transcription of [this gene product] [HTRIdb; PMID 20554955]
- Binding partners, no direction known: A6IM92 [HINT, InnateDB; PMID 16452507, 19417104, 20371770]; A6JWU6 [HINT, SPIKE; PMID 20371770, 20810650, 20427287]; Eif4a3 [HINT, InnateDB; PMID 16452507, 19417104, 20371770]; Magoh [HINT, InnateDB; PMID 16452507, 19417104, 20371770]; Smg8 [HINT, InnateDB; PMID 19417104, 20371770, 20817927, 31729466, 31792449, 32469312, 34698635]; Telo2 [InnateDB, SPIKE; PMID 18160036]

Target: Smg1
Identifier: A0A8I6GK52